Organism: Candidatus Synechococcus spongiarum LMB bulk15M. Proteins placed by automatic annotation (unreviewed entries).

Member: 1,4-dihydroxy-2-naphthoyl-CoA hydrolase (EC 3.1.2.28). Genes: BV61_04935 (A0A1T1CRH0)
  1,4-dihydroxy-2-naphthoyl-CoA + H2O = 1,4-dihydroxy-2-naphthoate + CoA + H(+) [RHEA:26309]
Member: demethylphylloquinol methyltransferase (EC 2.1.1.329). Genes: menG (BV61_04450, A0A1T1CYR9)
  demethylphylloquinol + S-adenosyl-L-methionine = phylloquinol + S-adenosyl-L-homocysteine + H(+) [RHEA:40551]
Member: 2-carboxy-1,4-naphthoquinone phytyltransferase (EC 2.5.1.130). Genes: menA (BV61_02840, A0A1T1D134)
  2-carboxy-1,4-naphthoquinone + phytyl diphosphate + H(+) = demethylphylloquinone + CO2 + diphosphate [RHEA:47740]

Pathway: phylloquinone biosynthesis (cofactor biosynthesis) in Candidatus Synechococcus spongiarum LMB bulk15M.
